Organism: Dothidotthia symphoricarpi CBS 119687. Proteins placed by automatic annotation (unreviewed entries).

Sub-pathway: CDP-diacylglycerol from sn-glycerol 3-phosphate
Step 3 of 3: phosphatidate cytidylyltransferase (EC 2.7.7.41). Genes: P153DRAFT_368145 (A0A6A6A8L1)
  a 1,2-diacyl-sn-glycero-3-phosphate + CTP + H(+) = a CDP-1,2-diacyl-sn-glycerol + diphosphate [RHEA:16229]

Not placed at a step:
Other members. Genes: P153DRAFT_366067 (A0A6A6AHD1)

Pathway: CDP-diacylglycerol biosynthesis (phospholipid metabolism) in Dothidotthia symphoricarpi CBS 119687.
